Entner-Doudoroff pathway in Pluralibacter gergoviae

Class: Carbohydrate metabolism. Proteins placed by automatic annotation (unreviewed entries).

Member: phosphogluconate dehydratase (EC 4.2.1.12). Genes: edd (ABW06_01220, A0A0J5KQJ4)
  6-phospho-D-gluconate = 2-dehydro-3-deoxy-6-phospho-D-gluconate + H2O [RHEA:17277]
